IMP biosynthesis via de novo pathway in Polyangium fumosum

Class: Purine metabolism. Proteins placed by automatic annotation (unreviewed entries).

Sub-pathway: IMP from 5-formamido-1-(5-phospho-D-ribosyl)imidazole-4-carboxamide
Step 1 of 1: IMP cyclohydrolase (EC 3.5.4.10); phosphoribosylaminoimidazolecarboxamide formyltransferase (EC 2.1.2.3). Genes: purH (E8A74_05580, A0A4U1JHJ7)
  IMP + H2O = 5-formamido-1-(5-phospho-D-ribosyl)imidazole-4-carboxamide [RHEA:18445]
  (6R)-10-formyltetrahydrofolate + 5-amino-1-(5-phospho-beta-D-ribosyl)imidazole-4-carboxamide = 5-formamido-1-(5-phospho-D-ribosyl)imidazole-4-carboxamide + (6S)-5,6,7,8-tetrahydrofolate [RHEA:22192]

Sub-pathway: N(1)-(5-phospho-D-ribosyl)glycinamide from 5-phospho-alpha-D-ribose 1-diphosphate
Step 1 of 2: amidophosphoribosyltransferase (EC 2.4.2.14). Genes: purF (E8A74_34685, A0A4U1J233)
  5-phospho-beta-D-ribosylamine + L-glutamate + diphosphate = 5-phospho-alpha-D-ribose 1-diphosphate + L-glutamine + H2O [RHEA:14905]
Step 2 of 2: phosphoribosylamine--glycine ligase (EC 6.3.4.13). Genes: purD (E8A74_19195, A0A4U1JBA5)
  5-phospho-beta-D-ribosylamine + glycine + ATP = N(1)-(5-phospho-beta-D-ribosyl)glycinamide + ADP + phosphate + H(+) [RHEA:17453]

Sub-pathway: N(2)-formyl-N(1)-(5-phospho-D-ribosyl)glycinamide from N(1)-(5-phospho-D-ribosyl)glycinamide (10-formyl THF route)
Step 1 of 1: phosphoribosylglycinamide formyltransferase 1 (EC 2.1.2.2). Genes: purN (E8A74_02905, A0A4U1JKY7)
  N(1)-(5-phospho-beta-D-ribosyl)glycinamide + (6R)-10-formyltetrahydrofolate = N(2)-formyl-N(1)-(5-phospho-beta-D-ribosyl)glycinamide + (6S)-5,6,7,8-tetrahydrofolate + H(+) [RHEA:15053]

Sub-pathway: 5-amino-1-(5-phospho-D-ribosyl)imidazole from N(2)-formyl-N(1)-(5-phospho-D-ribosyl)glycinamide
Step 1 of 2: phosphoribosylformylglycinamidine synthase (EC 6.3.5.3). Genes: purL (E8A74_00125, A0A4U1JLZ0)
  N(2)-formyl-N(1)-(5-phospho-beta-D-ribosyl)glycinamide + L-glutamine + ATP + H2O = 2-formamido-N(1)-(5-O-phospho-beta-D-ribosyl)acetamidine + L-glutamate + ADP + phosphate + H(+) [RHEA:17129]
Step 2 of 2: phosphoribosylformylglycinamidine cyclo-ligase (EC 6.3.3.1). Genes: purM (E8A74_10835, A0A4U1JER6)
  2-formamido-N(1)-(5-O-phospho-beta-D-ribosyl)acetamidine + ATP = 5-amino-1-(5-phospho-beta-D-ribosyl)imidazole + ADP + phosphate + H(+) [RHEA:23032]

Sub-pathway: 5-amino-1-(5-phospho-D-ribosyl)imidazole-4-carboxylate from 5-amino-1-(5-phospho-D-ribosyl)imidazole (N5-CAIR route)
Step 1 of 2: 5-(carboxyamino)imidazole ribonucleotide synthase (EC 6.3.4.18). Genes: purK (E8A74_14425, A0A4U1JDQ8)
  5-amino-1-(5-phospho-beta-D-ribosyl)imidazole + hydrogencarbonate + ATP = 5-carboxyamino-1-(5-phospho-D-ribosyl)imidazole + ADP + phosphate + 2 H(+) [RHEA:19317]
Step 2 of 2: 5-(carboxyamino)imidazole ribonucleotide mutase (EC 5.4.99.18). Genes: purE (E8A74_14420, A0A4U1JFA8)
  5-carboxyamino-1-(5-phospho-D-ribosyl)imidazole + H(+) = 5-amino-1-(5-phospho-D-ribosyl)imidazole-4-carboxylate [RHEA:13193]

Sub-pathway: 5-amino-1-(5-phospho-D-ribosyl)imidazole-4-carboxamide from 5-amino-1-(5-phospho-D-ribosyl)imidazole-4-carboxylate
Step 1 of 2: phosphoribosylaminoimidazolesuccinocarboxamide synthase (EC 6.3.2.6). Genes: purC (E8A74_30480, A0A4U1J3Q0)
  5-amino-1-(5-phospho-D-ribosyl)imidazole-4-carboxylate + L-aspartate + ATP = (2S)-2-[5-amino-1-(5-phospho-beta-D-ribosyl)imidazole-4-carboxamido]succinate + ADP + phosphate + 2 H(+) [RHEA:22628]
Step 2 of 2: adenylosuccinate lyase (EC 4.3.2.2). Genes: E8A74_00745 (A0A4U1JK43)
  N(6)-(1,2-dicarboxyethyl)-AMP = fumarate + AMP [RHEA:16853]
  (2S)-2-[5-amino-1-(5-phospho-beta-D-ribosyl)imidazole-4-carboxamido]succinate = 5-amino-1-(5-phospho-beta-D-ribosyl)imidazole-4-carboxamide + fumarate [RHEA:23920]

Sub-pathway: formate from 10-formyl-5,6,7,8-tetrahydrofolate
Step 1 of 1: formyltetrahydrofolate deformylase (EC 3.5.1.10). Genes: purU (E8A74_26795, A0A4U1J710)
  (6R)-10-formyltetrahydrofolate + H2O = (6S)-5,6,7,8-tetrahydrofolate + formate + H(+) [RHEA:19833]
